Organism: Beta vulgaris
Source: MapMan bin assignment (PLAZA 5.0)

Genes assigned to this bin (1):
- EL10Ac6g14376

MapMan bin: Lipid metabolism > lipid degradation > fatty acid degradation > auxiliary degradation activities > acyl-CoA thioesterase
Identifier: 5.7.3.5.4
Parent bin: Lipid metabolism > lipid degradation > fatty acid degradation > auxiliary degradation activities
